Glycosylphosphatidylinositol (GPI)-anchor biosynthesis - Brevipalpus obovatus
KEGG pathway bobo00563
Organism: Brevipalpus obovatus (Eukaryotes > Animals > other Arthropods > Chelicerates)
The steps and any description are KEGG's general ones. This genome's genes are matched to them by orthology.
Only part of this genome's gene assignments is listed here.
Class: Metabolism > Glycan biosynthesis and metabolism

Genes
* 141853382: GPI-anchor transamidase subunit K [K05290]
